AGORA2 Lachnospiraceae nov ERR1203972: Arginine and proline metabolism
Organism: Lachnospiraceae nov ERR1203972
11 reactions and 11 genes.
Reactions are grouped by the subsystem they have in other AGORA2 strains.

- 5-Deoxyadenosine + H2O → 5-deoxyribose + Adenine in the cytoplasm. 5-deoxyadenosine nuclosidase, no gene assigned.
- N(2)-acetyl-L-ornithine + 2-Oxoglutarate ⇌ 2-acetamido-5-oxopentanoate + L-glutamate in the cytoplasm. acetylornithine transaminase (EC 2.6.1.11), encoded by ERR1203972.contigs.RAST.CDS.1027. MetaNetX MNXR30610.
- ATP + L-glutamate → ADP + L-Glutamate 5-phosphate in the cytoplasm. glutamate 5-kinase (EC 2.7.2.11), encoded by ERR1203972.contigs.RAST.CDS.198. MetaNetX MNXR32778.
- L-Glutamate 5-phosphate + H+ + NADPH ⇌ L-Glutamate 5-semialdehyde + NADP+ + phosphate in the cytoplasm. Glutamate-5-semialdehyde dehydrogenase, reversible (EC 1.2.1.41), encoded by ERR1203972.contigs.RAST.CDS.197. MetaNetX MNXR2454.
- N(2)-acetyl-L-ornithine + L-glutamate ⇌ N-acetyl-L-glutamate(2-) + Ornithine in the cytoplasm. ornithine transacetylase (EC 2.3.1.35), encoded by ERR1203972.contigs.RAST.CDS.1029. MetaNetX MNXR32051.
- N-acetyl-L-glutamate(2-) + ATP → N-acetyl-L-gamma-glutamyl phosphate(3-) + ADP in the cytoplasm. acetylglutamate kinase (EC 2.7.2.8), encoded by ERR1203972.contigs.RAST.CDS.1028. MetaNetX MNXR382.
- ATP + CO2 + Ammonium → ADP + Carbamoyl phosphate + 2 H+ in the cytoplasm. Carbamate kinase, encoded by ERR1203972.contigs.RAST.CDS.500.
- 2-Oxoglutarate + erythro-4-hydroxy-L-glutamate(1-) → 4-hydroxy-2-oxoglutarate(2-) + L-glutamate in the cytoplasm. L-Erythro-4-Hydroxyglutamate:2-Oxoglutarate Aminotransferase (EC 2.6.1.1), encoded by ERR1203972.contigs.RAST.CDS.164 or ERR1203972.contigs.RAST.CDS.429. MetaNetX MNXR33771.
- 5-Methylthioadenosine + H2O → 5-Methylthio-D-ribose + Adenine in the cytoplasm. methylthioadenosine nucleosidase (EC 3.2.2.16), encoded by (ERR1203972.contigs.RAST.CDS.1603 or ERR1203972.contigs.RAST.CDS.2445) and (ERR1203972.contigs.RAST.CDS.1603 or ERR1203972.contigs.RAST.CDS.2445). MetaNetX MNXR3638.
- NADP+ + L-proline ⇌ 1-Pyrroline-5-carboxylate + 2 H+ + NADPH in the cytoplasm. L-ProlineNADP+ 5-oxidoreductase (EC 1.5.1.2), encoded by ERR1203972.contigs.RAST.CDS.1779. MetaNetX MNXR7299.
- NAD+ + L-proline → 1-Pyrroline-5-carboxylate + 2 H+ + NADH in the cytoplasm. L-ProlineNAD+ 5-Oxidoreductase (EC 1.5.1.2, 1.5.99.8), encoded by ERR1203972.contigs.RAST.CDS.1779. Rhea 14108; KEGG R01248; MetaNetX MNXR102303.

Genes: ERR1203972.contigs.RAST.CDS.1028, ERR1203972.contigs.RAST.CDS.1027, ERR1203972.contigs.RAST.CDS.500, ERR1203972.contigs.RAST.CDS.164, ERR1203972.contigs.RAST.CDS.429, ERR1203972.contigs.RAST.CDS.197, ERR1203972.contigs.RAST.CDS.198, ERR1203972.contigs.RAST.CDS.1603, ERR1203972.contigs.RAST.CDS.2445, ERR1203972.contigs.RAST.CDS.1029, ERR1203972.contigs.RAST.CDS.1779